Fatty acid biosynthesis in unclassified Clostridiales 5 (metagenomic species pangenome msp_0487)
Subsystem of Gut microbiome atlas model msp_0487, a genome-scale metabolic model of unclassified Clostridiales 5 (metagenomic species pangenome msp_0487). It holds 20 reactions.
The model file names no subsystems; reactions are grouped by the subsystem or pathway that their identifiers have in BiGG, VMH, KEGG or MetaCyc, so a group may be only a fragment of its pathway.

1. Acetyl-CoA:carbon-dioxide ligase (ADP-forming), EC 6.4.1.2
   ATP + Acetyl-CoA + H2CO3 <-> ADP + Phosphate + H+ + Malonyl-CoA  (cytosol)

2. Palmitate:CoA ligase (AMP-forming), EC 6.2.1.3
   ATP + CoA + H+ + Palmitate -> PPi + AMP + Palmitoyl-CoA  (cytosol)

3. (3R)-3-Hydroxybutanoyl-[acyl-carrier protein]:NADP+ oxidoreductase, EC 1.1.1.100, 2.3.1.85, 2.3.1.86
   NADP + (R)-3-Hydroxybutanoyl-[acyl-carrier protein] <-> NADPH + H+ + Acetoacetyl-ACP  (cytosol)

4. Octanoyl-[acyl-carrier protein]:malonyl-[acyl-carrier-protein], EC 2.3.1.41, 2.3.1.85, 2.3.1.86, 2.3.1.179, 2.3.1.180
   H+ + Octanoyl-ACP + Malonyl-acyl-carrierprotein- -> CO2 + 3-oxodecanoyl-acp + ACP  (cytosol)

5. (3R)-3-Hydroxydecanoyl-[acyl-carrier-protein]:NADP+ oxidoreductase, EC 1.1.1.100, 2.3.1.85, 2.3.1.86
   NADPH + H+ + 3-oxodecanoyl-acp -> NADP + (R)-3-Hydroxydecanoyl-[acyl-carrier protein]  (cytosol)

6. Tetradecanoyl-[acyl-carrier protein]:malonyl-[acyl-carrier-protein], EC 2.3.1.41, 2.3.1.85, 2.3.1.86, 2.3.1.179, 2.3.1.180
   H+ + Myristoyl-ACP + Malonyl-acyl-carrierprotein- -> CO2 + 3-oxohexadecanoyl-acp + ACP  (cytosol)

7. (3R)-3-Hydroxypalmitoyl-[acyl-carrier-protein]:NADP+ oxidoreductase, EC 1.1.1.100, 2.3.1.85, 2.3.1.86
   NADPH + H+ + 3-oxohexadecanoyl-acp -> NADP + R-3-hydroxypalmitoyl-acyl-carrierprotein-  (cytosol)

8. dodecanoyl-[acyl-carrier-protein]:malonyl-[acyl-carrier-protein], EC 2.3.1.41, 2.3.1.85, 2.3.1.86, 2.3.1.179, 2.3.1.180
   H+ + Dodecanoyl-ACP + Malonyl-acyl-carrierprotein- -> CO2 + 3-oxotetradecanoyl-acp + ACP  (cytosol)

9. (3R)-3-Hydroxytetradecanoyl-[acyl-carrier-protein]:NADP+, EC 1.1.1.100, 2.3.1.85, 2.3.1.86
   NADPH + H+ + 3-oxotetradecanoyl-acp -> NADP + HMA  (cytosol)

10. butyryl-[acyl-carrier protein]:malonyl-[acyl-carrier-protein], EC 2.3.1.41, 2.3.1.85, 2.3.1.86, 2.3.1.179, 2.3.1.180
   H+ + Butyryl-ACP + Malonyl-acyl-carrierprotein- -> CO2 + 3-Oxohexanoyl-[acp] + ACP  (cytosol)

11. (3R)-3-Hydroxyhexanoyl-[acyl-carrier-protein]:NADP+ oxidoreductase, EC 1.1.1.100, 2.3.1.85, 2.3.1.86
   NADPH + H+ + 3-Oxohexanoyl-[acp] -> NADP + D-3-Hydroxyhexanoyl-[acp]  (cytosol)

12. Acyl-[acyl-carrier-protein]:malonyl-[acyl-carrier-protein], EC 2.3.1.41, 2.3.1.85, 2.3.1.86, 2.3.1.179, 2.3.1.180
   H+ + Malonyl-acyl-carrierprotein- + Acetyl-ACP -> CO2 + Acetoacetyl-ACP + ACP  (cytosol)

13. Decanoyl-[acyl-carrier protein]:malonyl-[acyl-carrier-protein], EC 2.3.1.41, 2.3.1.85, 2.3.1.86, 2.3.1.179, 2.3.1.180
   H+ + Decanoyl-ACP + Malonyl-acyl-carrierprotein- -> CO2 + 3-oxododecanoyl-acp + ACP  (cytosol)

14. (3R)-3-Hydroxydodecanoyl-[acyl-carrier-protein]:NADP+ oxidoreductase, EC 1.1.1.100, 2.3.1.85, 2.3.1.86
   NADPH + H+ + 3-oxododecanoyl-acp -> NADP + D-3-Hydroxydodecanoyl-[acp]  (cytosol)

15. hexanoyl-[acyl-carrier protein]:malonyl-[acyl-carrier-protein], EC 2.3.1.41, 2.3.1.85, 2.3.1.86, 2.3.1.179, 2.3.1.180
   H+ + Hexanoyl-ACP + Malonyl-acyl-carrierprotein- -> CO2 + 3-oxooctanoyl-acp + ACP  (cytosol)

16. (3R)-3-Hydroxyoctanoyl-[acyl-carrier-protein]:NADP+ oxidoreductase, EC 1.1.1.100, 2.3.1.85, 2.3.1.86
   NADPH + H+ + 3-oxooctanoyl-acp -> NADP + (R)-3-Hydroxyoctanoyl-[acyl-carrier protein]  (cytosol)

17. Dodecanoyl-[acyl-carrier-protein] hydrolase, EC 3.1.2.21, 3.1.2.14
   H2O + Dodecanoyl-ACP -> H+ + ddca + ACP  (cytosol)

18. 3oxoacyl-acp reductase (c18:0), EC 1.1.1.100
   NADPH + H+ + 3-Oxostearoyl-[acp] -> NADP + 3-Hydroxystearoyl-[acp]  (cytosol)

19. fatty-acyl-ACP hydrolase, EC 3.1.2.14, 3.1.2.-
   H2O + Decanoyl-ACP -> H+ + Decanoate + ACP  (cytosol)

20. fatty-acyl-ACP hydrolase, EC 3.1.2.14, 3.1.2.-
   H2O + Octanoyl-ACP -> H+ + octanoate + ACP  (cytosol)